Organism: Niallia circulans. Proteins placed by automatic annotation (unreviewed entries).

Sub-pathway: (R)-pantoate from 3-methyl-2-oxobutanoate
Step 1 of 2: 3-methyl-2-oxobutanoate hydroxymethyltransferase (EC 2.1.2.11). Genes: panB (ABW02_02725, A0A0J1IPF8)
  (6R)-5,10-methylene-5,6,7,8-tetrahydrofolate + 3-methyl-2-oxobutanoate + H2O = 2-dehydropantoate + (6S)-5,6,7,8-tetrahydrofolate [RHEA:11824]
Step 2 of 2: 2-dehydropantoate 2-reductase (EC 1.1.1.169). Genes: ABW02_00130 (A0A0J1IQI4)
  (R)-pantoate + NADP(+) = 2-dehydropantoate + NADPH + H(+) [RHEA:16233]

Sub-pathway: beta-alanine from L-aspartate
Step 1 of 1: aspartate 1-decarboxylase (EC 4.1.1.11). Genes: panD (ABW02_02735, A0A0J1IPF9)
  L-aspartate + H(+) = beta-alanine + CO2 [RHEA:19497]

Sub-pathway: (R)-pantothenate from (R)-pantoate and beta-alanine
Step 1 of 1: pantoate--beta-alanine ligase (AMP-forming) (EC 6.3.2.1). Genes: panC (ABW02_02730, A0A0J1IPG2)
  (R)-pantoate + beta-alanine + ATP = (R)-pantothenate + AMP + diphosphate + H(+) [RHEA:10912]

Pathway: (R)-pantothenate biosynthesis (cofactor biosynthesis) in Niallia circulans.
